D-alanine biosynthesis in Flavobacterium kingsejongi

Class: Amino-acid biosynthesis. Proteins placed by automatic annotation (unreviewed entries).

Sub-pathway: D-alanine from L-alanine
Step 1 of 1: alanine racemase (EC 5.1.1.1). Genes: FK004_02650 (A0A2S1LKF0)
  L-alanine = D-alanine [RHEA:20249]
